Organism: Sitta europaea. Proteins placed by automatic annotation (unreviewed entries).

Sub-pathway: 7,8-dihydroneopterin triphosphate from GTP
Step 1 of 1: GTP cyclohydrolase I (EC 3.5.4.16). Genes: Gch1 (SITEUR_R12307, A0A7L1UYZ2)
  GTP + H2O = 7,8-dihydroneopterin 3'-triphosphate + formate + H(+) [RHEA:17473]

Pathway: 7,8-dihydroneopterin triphosphate biosynthesis (cofactor biosynthesis) in Sitta europaea.
